Organism: Salipaludibacillus neizhouensis. Proteins placed by automatic annotation (unreviewed entries).

Sub-pathway: 5-aminolevulinate from L-glutamyl-tRNA(Glu)
Step 1 of 2: glutamyl-tRNA reductase (EC 1.2.1.70). Genes: hemA (CR203_17945, A0A3A9KEL7)
  (S)-4-amino-5-oxopentanoate + tRNA(Glu) + NADP(+) = L-glutamyl-tRNA(Glu) + NADPH + H(+) [RHEA:12344]
Step 2 of 2: glutamate-1-semialdehyde 2,1-aminomutase (EC 5.4.3.8). Genes: hemL (CR203_17920, A0A3A9K522), hemL (CR203_16310, A0A3A9K8Z8)
  (S)-4-amino-5-oxopentanoate = 5-aminolevulinate [RHEA:14265]

Sub-pathway: coproporphyrinogen-III from 5-aminolevulinate
Step 1 of 4: porphobilinogen synthase (EC 4.2.1.24). Genes: CR203_17925 (A0A3A9K6L0)
  2 5-aminolevulinate = porphobilinogen + 2 H2O + H(+) [RHEA:24064]
Step 3 of 4: uroporphyrinogen-III synthase (EC 4.2.1.75). Genes: CR203_17930 (A0A3A9K644)
  hydroxymethylbilane = uroporphyrinogen III + H2O [RHEA:18965]
Step 4 of 4: uroporphyrinogen decarboxylase (EC 4.1.1.37). Genes: hemE (CR203_00355, A0A3A9KB44)
  uroporphyrinogen III + 4 H(+) = coproporphyrinogen III + 4 CO2 [RHEA:19865]

Pathway: protoporphyrin-IX biosynthesis (porphyrin-containing compound metabolism) in Salipaludibacillus neizhouensis.
